L-methionine biosynthesis via salvage pathway in Tepidimicrobium xylanilyticum

Class: Amino-acid biosynthesis. Proteins placed by automatic annotation (unreviewed entries).

Sub-pathway: L-methionine from S-methyl-5-thio-alpha-D-ribose 1-phosphate
Step 1 of 6: S-methyl-5-thioribose-1-phosphate isomerase (EC 5.3.1.23). Genes: mtnA (SAMN05660923_00313, A0A1H2R8C9)
  5-(methylsulfanyl)-alpha-D-ribose 1-phosphate = 5-(methylsulfanyl)-D-ribulose 1-phosphate [RHEA:19989]
